A KEGG organism pathway
Organism: Neorhizobium sp. SOG26 (Prokaryotes > Bacteria > Alphaproteobacteria > Neorhizobium)
Derived from the reference map by orthology, which does not show that the pathway is active here.

Genes:
  CYG48_05375: preprotein translocase subunit SecY [K03076]
  CYG48_05205: preprotein translocase subunit SecE [K03073]
  CYG48_07675: preprotein translocase subunit SecG [K03075]
  CYG48_06520: protein translocase subunit SecDF [K12257]
  yajC (CYG48_06070): preprotein translocase subunit YajC [K03210]
  CYG48_00315: membrane protein insertase YidC [K03217]
  CYG48_12640: preprotein translocase subunit SecA [K03070; EC 7.4.2.8]
  CYG48_15050: protein-export chaperone SecB [K03071]
  CYG48_13945: signal recognition particle protein [K03106; EC 3.6.5.4]
  ffs (CYG48_15820): signal recognition particle sRNA small type [K01983]
  CYG48_13920: signal recognition particle-docking protein FtsY [K03110]
  CYG48_06030: twin-arginine translocase TatA/TatE family subunit [K03116]
  tatB (CYG48_06035): twin-arginine translocase subunit TatB [K03117]
  tatC (CYG48_06040): twin-arginine translocase subunit TatC [K03118]
  lepB (CYG48_03430): signal peptidase I [K03100; EC 3.4.21.89]
  CYG48_00105: signal peptidase II [K03101; EC 3.4.23.36]

This pathway is Protein export - Neorhizobium sp. SOG26.
KEGG pathway neo03060
Class: Genetic Information Processing > Folding, sorting and degradation
